A KEGG organism pathway
Organism: Cobetia amphilecti (Prokaryotes > Bacteria > other Gammaproteobacteria > Cobetia)
Derived from the reference map by orthology, which does not show that the pathway is active here.

Reaction sequence 1:
1) L-Arginine => N2-Succinyl-L-arginine. Succinyl-CoA + L-Arginine <=> CoA + N2-Succinyl-L-arginine (R00832, EC 2.3.1.109). Catalysed by arginine N-succinyltransferase: astA (LCW13_14310), LCW13_14315.
2) N2-Succinyl-L-arginine => N2-Succinyl-L-ornithine. N2-Succinyl-L-arginine + 2 H2O <=> N2-Succinyl-L-ornithine + CO2 + 2 Ammonia (R04189, EC 3.5.3.23). Catalysed by succinylarginine dihydrolase: astB (LCW13_14300).
3) N2-Succinyl-L-ornithine => N-Succinyl-L-glutamate 5-semialdehyde. N2-Succinyl-L-ornithine + 2-Oxoglutarate <=> N-Succinyl-L-glutamate 5-semialdehyde + L-Glutamate (R04217, EC 2.6.1.81). Catalysed by succinylornithine aminotransferase: LCW13_14320.
4) N-Succinyl-L-glutamate 5-semialdehyde => N-Succinyl-L-glutamate. N-Succinyl-L-glutamate 5-semialdehyde + NAD+ + H2O <=> N-Succinyl-L-glutamate + NADH + H+ (R05049, EC 1.2.1.71). Catalysed by succinylglutamic semialdehyde dehydrogenase: astD (LCW13_14305).
5) N-Succinyl-L-glutamate => L-Glutamate. N-Succinyl-L-glutamate + H2O <=> L-Glutamate + Succinate (R00411, EC 3.5.1.96). Catalysed by succinylglutamate desuccinylase: LCW13_14225.

Reaction sequence 2:
1) L-Glutamate => L-Glutamyl 5-phosphate. ATP + L-Glutamate <=> ADP + L-Glutamyl 5-phosphate (R00239, EC 2.7.2.11). Catalysed by glutamate 5-kinase: proB (LCW13_16315).
2) L-Glutamyl 5-phosphate => L-Glutamate 5-semialdehyde. L-Glutamate 5-semialdehyde + Orthophosphate + NADP+ <=> L-Glutamyl 5-phosphate + NADPH + H+ (R03313, EC 1.2.1.41). Catalysed by glutamate-5-semialdehyde dehydrogenase: LCW13_04240.
3) L-Glutamate 5-semialdehyde <=> (S)-1-Pyrroline-5-carboxylate. L-Glutamate 5-semialdehyde <=> (S)-1-Pyrroline-5-carboxylate + H2O (R03314). Non-enzymatic.
4) (S)-1-Pyrroline-5-carboxylate <=> L-Proline. L-Proline + NADP+ <=> (S)-1-Pyrroline-5-carboxylate + NADPH + H+ (R01251, EC 1.5.1.2). Catalysed by pyrroline-5-carboxylate reductase: LCW13_04015, proC (LCW13_00970).

Reaction sequence 3:
1) L-Proline => (S)-1-Pyrroline-5-carboxylate. L-Proline + Quinone <=> (S)-1-Pyrroline-5-carboxylate + Hydroquinone (R01253, EC 1.5.5.2). Catalysed by RHH-type transcriptional regulator, proline utilization regulon repressor / proline dehydrogenase / delta 1-pyrroline-5-carboxylate dehydrogenase: putA (LCW13_05720).
2) (S)-1-Pyrroline-5-carboxylate <=> L-Glutamate 5-semialdehyde. L-Glutamate 5-semialdehyde <=> (S)-1-Pyrroline-5-carboxylate + H2O (R03314). Non-enzymatic.
3) L-Glutamate 5-semialdehyde => L-Glutamate. L-Glutamate 5-semialdehyde + NADP+ + H2O <=> L-Glutamate + NADPH + H+ (R13148, EC 1.2.1.88). Catalysed by RHH-type transcriptional regulator, proline utilization regulon repressor / proline dehydrogenase / delta 1-pyrroline-5-carboxylate dehydrogenase: putA.

Reaction sequence 4 (genes listed for only part of it):
1) L-Arginine => Agmatine. L-Arginine <=> Agmatine + CO2 (R00566, EC 4.1.1.19). Catalysed by arginine decarboxylase: speA (LCW13_01170).
2) Agmatine => Putrescine. Reaction R01157. No gene is listed for this step.
3) New starting compound: S-Adenosyl-L-methionine => S-Adenosylmethioninamine. S-Adenosyl-L-methionine + H+ <=> S-Adenosylmethioninamine + CO2 (R00178, EC 4.1.1.50). Catalysed by S-adenosylmethionine decarboxylase: speD (LCW13_15080).
4) S-Adenosylmethioninamine + Putrescine => Spermidine. S-Adenosylmethioninamine + Putrescine <=> 5'-Methylthioadenosine + Spermidine (R01920, EC 2.5.1.16). Catalysed by spermidine synthase: speE (LCW13_00280).

Reaction sequence 5 (genes listed for only part of it):
1) Putrescine => gamma-L-Glutamylputrescine. Reaction R07414. No gene is listed for this step.
2) gamma-L-Glutamylputrescine => gamma-Glutamyl-gamma-aminobutyraldehyde. gamma-L-Glutamylputrescine + H2O + Oxygen <=> gamma-Glutamyl-gamma-aminobutyraldehyde + Ammonia + Hydrogen peroxide (R07415, EC 1.4.3.-). Catalysed by gamma-glutamylputrescine oxidase: LCW13_03385, LCW13_03420.
3) gamma-Glutamyl-gamma-aminobutyraldehyde => 4-(L-gamma-Glutamylamino)butanoate. gamma-Glutamyl-gamma-aminobutyraldehyde + NAD+ + H2O <=> 4-(L-gamma-Glutamylamino)butanoate + NADH + H+ (R07417, EC 1.2.1.99). Catalysed by 4-(gamma-glutamylamino)butanal dehydrogenase: LCW13_09485. Alternatively: gamma-Glutamyl-gamma-aminobutyraldehyde + NADP+ + H2O <=> 4-(L-gamma-Glutamylamino)butanoate + NADPH + H+ (R07418, EC 1.2.1.99). Catalysed by 4-(gamma-glutamylamino)butanal dehydrogenase: LCW13_09485.
4) 4-(L-gamma-Glutamylamino)butanoate => 4-Aminobutanoate. Reaction R07419. No gene is listed for this step.

Reaction sequence 6 (genes listed for only part of it):
1) Putrescine => N-Acetylputrescine. Reaction R01156. No gene is listed for this step.
2) N-Acetylputrescine => N4-Acetylaminobutanal. N-Acetylputrescine + H2O + Oxygen <=> N4-Acetylaminobutanal + Ammonia + Hydrogen peroxide (R04025, EC 1.4.3.4). Catalysed by monoamine oxidase: LCW13_09375.
3) N4-Acetylaminobutanal => 4-Acetamidobutanoate. N4-Acetylaminobutanal + NAD+ + H2O <=> 4-Acetamidobutanoate + NADH + H+ (R05050, EC 1.2.1.3). Catalysed by aldehyde dehydrogenase (NAD+): LCW13_07050, LCW13_10295.
4) 4-Acetamidobutanoate => 4-Aminobutanoate. Reaction R01987. No gene is listed for this step.

Further reactions:
- (S)-1-Pyrroline-5-carboxylate <=> L-Proline. L-Proline + NAD+ <=> (S)-1-Pyrroline-5-carboxylate + NADH + H+ (R01248, EC 1.5.1.2). Catalysed by pyrroline-5-carboxylate reductase: LCW13_04015, proC.
- 4-Guanidinobutanamide => 4-Guanidinobutanoate. 4-Guanidinobutanamide + H2O <=> 4-Guanidinobutanoate + Ammonia (R03180, EC 3.5.1.4). Catalysed by amidase: LCW13_08475.
- 4-Guanidinobutanoate <=> 4-Aminobutanoate. 4-Guanidinobutanoate + H2O <=> 4-Aminobutanoate + Urea (R01990, EC 3.5.3.7). Catalysed by guanidinobutyrase: speB (LCW13_09540).
- L-Arginine => 5-Guanidino-2-oxopentanoate. L-Arginine + Pyruvate <=> 5-Guanidino-2-oxopentanoate + L-Alanine (R08197, EC 2.6.1.84). Catalysed by arginine:pyruvate transaminase: LCW13_07820.
- 4-Guanidinobutanal => 4-Guanidinobutanoate. 4-Guanidinobutanal + NAD+ + H2O <=> 4-Guanidinobutanoate + NADH + H+ (R03177, EC 1.2.1.54). Catalysed by 4-guanidinobutyraldehyde dehydrogenase / NAD-dependent aldehyde dehydrogenase: LCW13_03445.
- N-Carbamoylputrescine => Putrescine. N-Carbamoylputrescine + H2O <=> Putrescine + CO2 + Ammonia (R01152, EC 3.5.1.53). Catalysed by N-carbamoylputrescine amidase: LCW13_04460.
- 4-Aminobutyraldehyde => 4-Aminobutanoate. 4-Aminobutyraldehyde + NADP+ + H2O <=> 4-Aminobutanoate + NADPH + H+ (R01986, EC 1.2.1.3). Catalysed by aldehyde dehydrogenase (NAD+): LCW13_07050, LCW13_10295.
- 4-Aminobutyraldehyde => 4-Aminobutanoate. 4-Aminobutyraldehyde + NAD+ + H2O <=> 4-Aminobutanoate + NADH + H+ (R02549, EC 1.2.1.3, 1.2.1.-). Catalysed by aldehyde dehydrogenase (NAD+): LCW13_07050, LCW13_10295; 4-guanidinobutyraldehyde dehydrogenase / NAD-dependent aldehyde dehydrogenase: LCW13_03445.
- Creatinine => N-Methylhydantoin. Creatinine + H2O <=> N-Methylhydantoin + Ammonia (R02922, EC 3.5.4.21). Catalysed by cytosine/creatinine deaminase: LCW13_04965.
- L-Glutamate 5-semialdehyde => L-Glutamate. L-Glutamate 5-semialdehyde + NAD+ + H2O <=> L-Glutamate + NADH + H+ (R00245, EC 1.2.1.88). Catalysed by RHH-type transcriptional regulator, proline utilization regulon repressor / proline dehydrogenase / delta 1-pyrroline-5-carboxylate dehydrogenase: putA.
- (S)-1-Pyrroline-5-carboxylate => L-Glutamate. (S)-1-Pyrroline-5-carboxylate + NAD+ + 2 H2O <=> L-Glutamate + NADH + H+ (R00707, EC 1.2.1.88). Catalysed by RHH-type transcriptional regulator, proline utilization regulon repressor / proline dehydrogenase / delta 1-pyrroline-5-carboxylate dehydrogenase: putA.
- L-1-Pyrroline-3-hydroxy-5-carboxylate => Hydroxyproline. Hydroxyproline + NAD+ <=> L-1-Pyrroline-3-hydroxy-5-carboxylate + NADH + H+ (R03291, EC 1.5.1.2). Catalysed by pyrroline-5-carboxylate reductase: LCW13_04015, proC.
- L-1-Pyrroline-3-hydroxy-5-carboxylate => Hydroxyproline. Hydroxyproline + NADP+ <=> L-1-Pyrroline-3-hydroxy-5-carboxylate + NADPH + H+ (R03293, EC 1.5.1.2). Catalysed by pyrroline-5-carboxylate reductase: LCW13_04015, proC.
- L-4-Hydroxyglutamate semialdehyde => L-erythro-4-Hydroxyglutamate. L-erythro-4-Hydroxyglutamate + NADH + H+ <=> L-4-Hydroxyglutamate semialdehyde + NAD+ + H2O (R05051, EC 1.2.1.88). Catalysed by RHH-type transcriptional regulator, proline utilization regulon repressor / proline dehydrogenase / delta 1-pyrroline-5-carboxylate dehydrogenase: putA.
- L-erythro-4-Hydroxyglutamate => (4R)-4-Hydroxy-2-oxoglutarate. L-erythro-4-Hydroxyglutamate + 2-Oxoglutarate <=> (4R)-4-Hydroxy-2-oxoglutarate + L-Glutamate (R05052, EC 2.6.1.1). Catalysed by aspartate aminotransferase: LCW13_12260.
- L-1-Pyrroline-3-hydroxy-5-carboxylate => L-erythro-4-Hydroxyglutamate. L-1-Pyrroline-3-hydroxy-5-carboxylate + NAD+ + 2 H2O <=> L-erythro-4-Hydroxyglutamate + NADH + H+ (R04444, EC 1.2.1.88). Catalysed by RHH-type transcriptional regulator, proline utilization regulon repressor / proline dehydrogenase / delta 1-pyrroline-5-carboxylate dehydrogenase: putA.
- L-1-Pyrroline-3-hydroxy-5-carboxylate => L-erythro-4-Hydroxyglutamate. L-1-Pyrroline-3-hydroxy-5-carboxylate + NADP+ + 2 H2O <=> L-erythro-4-Hydroxyglutamate + NADPH + H+ (R04445, EC 1.2.1.88). Catalysed by RHH-type transcriptional regulator, proline utilization regulon repressor / proline dehydrogenase / delta 1-pyrroline-5-carboxylate dehydrogenase: putA.

This pathway is Arginine and proline metabolism - Cobetia amphilecti.
KEGG pathway camh00330
Class: Metabolism > Amino acid metabolism

Modules complete in this genome:
- Proline biosynthesis, glutamate => proline (M00015)
- Arginine succinyltransferase pathway, arginine => glutamate (M00879)
- Proline degradation, proline => glutamate (M00970)
